Organism: Beta vulgaris
Source: MapMan bin assignment (PLAZA 5.0)

Genes assigned to this bin (3):
- EL10Ac1g00169
- EL10Ac8g20116
- EL10Ac1g01012

MapMan bin: Protein biosynthesis > aminoacyl-tRNA synthetase activities > leucine-tRNA ligase
Identifier: 17.2.12
Parent bin: Protein biosynthesis > aminoacyl-tRNA synthetase activities
